Clusters of the STRING functional association network
Organism: Hyphopichia burtonii NRRL Y-1933

Catalase activity, and Superoxide dismutase activity: HYPBUDRAFT_87282, HYPBUDRAFT_8150, BNA1, HYPBUDRAFT_106111, A0A1E4RRD1
Protein repair, and Latent infection - Other responses of Mtb to phagocytosis: A0A1E4RIX3, A0A1E4RJN2, HYPBUDRAFT_94971, HYPBUDRAFT_104726, HYPBUDRAFT_151109
Transcription factor TFIIIC complex: HYPBUDRAFT_157670, HYPBUDRAFT_126557, A0A1E4RHQ4, HYPBUDRAFT_238357, HYPBUDRAFT_151564
Inflammasomes, and Protein disulfide isomerase activity: A0A1E4RCR7, A0A1E4RD32, HYPBUDRAFT_153449, A0A1E4RF33, HYPBUDRAFT_127256, HYPBUDRAFT_157712, HYPBUDRAFT_140975, HYPBUDRAFT_11941, HYPBUDRAFT_138109, A0A1E4RLS2, HYPBUDRAFT_146898, HYPBUDRAFT_237971, HYPBUDRAFT_151835, HYPBUDRAFT_160537, A0A1E4RN55, HYPBUDRAFT_95058, HYPBUDRAFT_155868, A0A1E4RPE1, HYPBUDRAFT_10564, HYPBUDRAFT_132716, A0A1E4RSC0, A0A1E4RT29, HYPBUDRAFT_151771
Protein disulfide isomerase activity, and Inflammasomes: A0A1E4RCR7, A0A1E4RD32, HYPBUDRAFT_153449, A0A1E4RF33, HYPBUDRAFT_157712, HYPBUDRAFT_11941, HYPBUDRAFT_138109, A0A1E4RLS2, HYPBUDRAFT_146898, HYPBUDRAFT_160537, HYPBUDRAFT_95058, HYPBUDRAFT_155868, HYPBUDRAFT_10564, HYPBUDRAFT_132716, HYPBUDRAFT_151771
Protein disulfide isomerase activity, and Acetate transport: A0A1E4RCR7, A0A1E4RD32, A0A1E4RF33, HYPBUDRAFT_157712, HYPBUDRAFT_11941, A0A1E4RLS2, HYPBUDRAFT_160537, HYPBUDRAFT_95058, HYPBUDRAFT_155868, HYPBUDRAFT_10564
Protein disulfide isomerase activity: A0A1E4RD32, A0A1E4RF33, HYPBUDRAFT_11941, HYPBUDRAFT_95058, HYPBUDRAFT_155868
Arrestin_N terminal like, and Arrestin C-terminal-like domain: HYPBUDRAFT_127256, HYPBUDRAFT_140975, HYPBUDRAFT_237971, A0A1E4RN55, A0A1E4RPE1
ABC transporters, and Peptidase M28: A0A1E4RC56, A0A1E4RCK6, HYPBUDRAFT_154225, A0A1E4RD44, HYPBUDRAFT_144603, HYPBUDRAFT_153819, HYPBUDRAFT_112888, HYPBUDRAFT_143819, A0A1E4RF37, HYPBUDRAFT_162694, HYPBUDRAFT_111811, HYPBUDRAFT_141823, HYPBUDRAFT_113458, A0A1E4RF91, A0A1E4RFF2, A0A1E4RFM9, A0A1E4RFT4, HYPBUDRAFT_167964, A0A1E4RGM9, A0A1E4RH19, HYPBUDRAFT_6123, HYPBUDRAFT_7129, A0A1E4RIK6, HYPBUDRAFT_153125, HYPBUDRAFT_209681, HYPBUDRAFT_152403, A0A1E4RJZ9, A0A1E4RKK2, A0A1E4RLP1, A0A1E4RMF8, HYPBUDRAFT_134317, A0A1E4RP29, HYPBUDRAFT_152283, HYPBUDRAFT_194719, HYPBUDRAFT_105853, HYPBUDRAFT_156196, HYPBUDRAFT_154383, HYPBUDRAFT_3297, HYPBUDRAFT_131660, HYPBUDRAFT_151325, HYPBUDRAFT_131260, A0A1E4RQV4, A0A1E4RRQ7, A0A1E4RRS3, HYPBUDRAFT_154980, HYPBUDRAFT_100976, A0A1E4RS23, A0A1E4RS26, HYPBUDRAFT_4146, A0A1E4RSK9, A0A1E4RTG1
ABC-type transporter activity, and Peptidase M28: A0A1E4RC56, A0A1E4RCK6, A0A1E4RD44, HYPBUDRAFT_144603, HYPBUDRAFT_153819, HYPBUDRAFT_143819, A0A1E4RF37, HYPBUDRAFT_162694, HYPBUDRAFT_111811, HYPBUDRAFT_141823, A0A1E4RF91, A0A1E4RFF2, A0A1E4RFM9, A0A1E4RFT4, HYPBUDRAFT_167964, A0A1E4RGM9, A0A1E4RH19, HYPBUDRAFT_6123, HYPBUDRAFT_7129, HYPBUDRAFT_153125, HYPBUDRAFT_152403, A0A1E4RJZ9, A0A1E4RKK2, A0A1E4RLP1, A0A1E4RMF8, HYPBUDRAFT_134317, A0A1E4RP29, HYPBUDRAFT_152283, HYPBUDRAFT_194719, HYPBUDRAFT_105853, HYPBUDRAFT_156196, HYPBUDRAFT_154383, HYPBUDRAFT_3297, HYPBUDRAFT_131660, HYPBUDRAFT_151325, HYPBUDRAFT_131260, A0A1E4RRQ7, A0A1E4RRS3, HYPBUDRAFT_154980, HYPBUDRAFT_100976, A0A1E4RS23, A0A1E4RS26, HYPBUDRAFT_4146, A0A1E4RSK9, A0A1E4RTG1
ABC-type transporter activity, and Protein of unknown function (DUF3445): A0A1E4RC56, A0A1E4RCK6, A0A1E4RD44, HYPBUDRAFT_144603, HYPBUDRAFT_143819, A0A1E4RF37, HYPBUDRAFT_162694, HYPBUDRAFT_111811, A0A1E4RF91, A0A1E4RFF2, A0A1E4RFM9, HYPBUDRAFT_167964, A0A1E4RGM9, A0A1E4RH19, HYPBUDRAFT_153125, A0A1E4RJZ9, A0A1E4RKK2, A0A1E4RLP1, A0A1E4RMF8, HYPBUDRAFT_152283, HYPBUDRAFT_194719, HYPBUDRAFT_156196, HYPBUDRAFT_154383, HYPBUDRAFT_3297, HYPBUDRAFT_151325, HYPBUDRAFT_131260, HYPBUDRAFT_154980, A0A1E4RS23, HYPBUDRAFT_4146, A0A1E4RSK9, A0A1E4RTG1
ABC-type transporter activity: A0A1E4RD44, HYPBUDRAFT_144603, HYPBUDRAFT_143819, A0A1E4RF37, HYPBUDRAFT_162694, HYPBUDRAFT_111811, A0A1E4RF91, A0A1E4RFF2, A0A1E4RFM9, HYPBUDRAFT_167964, A0A1E4RGM9, A0A1E4RH19, HYPBUDRAFT_153125, A0A1E4RMF8, HYPBUDRAFT_152283, HYPBUDRAFT_194719, HYPBUDRAFT_156196, HYPBUDRAFT_154383, HYPBUDRAFT_3297, HYPBUDRAFT_151325, HYPBUDRAFT_131260, HYPBUDRAFT_154980, A0A1E4RS23, A0A1E4RSK9, A0A1E4RTG1
ABC-type transporter activity, and Protein of unknown function (DUF3445): HYPBUDRAFT_144603, HYPBUDRAFT_143819, A0A1E4RF37, HYPBUDRAFT_111811, A0A1E4RF91, A0A1E4RFM9, HYPBUDRAFT_167964, A0A1E4RGM9, A0A1E4RH19, HYPBUDRAFT_194719, HYPBUDRAFT_156196, HYPBUDRAFT_154383, HYPBUDRAFT_3297, HYPBUDRAFT_151325, HYPBUDRAFT_131260, HYPBUDRAFT_154980, A0A1E4RS23, A0A1E4RSK9, A0A1E4RTG1
ABC transporter-like, conserved site: A0A1E4RF37, HYPBUDRAFT_111811, A0A1E4RF91, A0A1E4RFM9, HYPBUDRAFT_167964, A0A1E4RGM9, HYPBUDRAFT_154383, HYPBUDRAFT_151325, HYPBUDRAFT_131260, HYPBUDRAFT_154980, A0A1E4RSK9
CDR ABC transporter, and ABC-type xenobiotic transporter activity: A0A1E4RF37, HYPBUDRAFT_111811, HYPBUDRAFT_154383, HYPBUDRAFT_151325, HYPBUDRAFT_154980, A0A1E4RSK9
Peptidase M28, and Seripauperin and TIP1 family: HYPBUDRAFT_153819, HYPBUDRAFT_141823, A0A1E4RFT4, HYPBUDRAFT_6123, HYPBUDRAFT_152403, HYPBUDRAFT_105853, HYPBUDRAFT_131660, A0A1E4RRQ7, A0A1E4RRS3, HYPBUDRAFT_100976
PA domain superfamily, and Seripauperin and TIP1 family: HYPBUDRAFT_141823, A0A1E4RFT4, A0A1E4RRQ7, A0A1E4RRS3, HYPBUDRAFT_100976
Mixed, incl. Membrane raft assembly, and Fungal trichothecene efflux pump (TRI12): HYPBUDRAFT_154225, HYPBUDRAFT_112888, HYPBUDRAFT_113458, A0A1E4RIK6, HYPBUDRAFT_209681, A0A1E4RQV4
Transcription export complex 2: HYPBUDRAFT_12532, HYPBUDRAFT_112074, HYPBUDRAFT_109439, HYPBUDRAFT_11350, HYPBUDRAFT_151356, HYPBUDRAFT_9775
DNA damage sensor activity, and Resolution of D-Loop Structures: HYPBUDRAFT_154300, A0A1E4RCC2, A0A1E4RCJ2, A0A1E4RCS3, A0A1E4RDA7, A0A1E4RE38, A0A1E4RE73, A0A1E4REG8, HYPBUDRAFT_153916, A0A1E4RFM3, HYPBUDRAFT_140389, A0A1E4RGQ4, A0A1E4RIG0, A0A1E4RIK2, A0A1E4RIM4, A0A1E4RJ07, SLX1, HYPBUDRAFT_107320, A0A1E4RKF8, HYPBUDRAFT_156520, A0A1E4RKY0, HYPBUDRAFT_152674, HYPBUDRAFT_134474, A0A1E4RMF6, HYPBUDRAFT_147263, A0A1E4RP56, A0A1E4RPN0, A0A1E4RRC8, A0A1E4RRD8
Mixed, incl. HDR through Single Strand Annealing (SSA), and Sensing of DNA Double Strand Breaks: A0A1E4RCC2, A0A1E4RDA7, A0A1E4RE73, HYPBUDRAFT_153916, A0A1E4RFM3, HYPBUDRAFT_140389, A0A1E4RIG0, A0A1E4RKF8, A0A1E4RKY0, HYPBUDRAFT_152674, HYPBUDRAFT_134474, A0A1E4RMF6, A0A1E4RRC8, A0A1E4RRD8
RecQ family helicase-topoisomerase III complex, and ERCC4 domain: A0A1E4RE73, A0A1E4RFM3, A0A1E4RKY0, HYPBUDRAFT_152674, HYPBUDRAFT_134474
Sensing of DNA Double Strand Breaks, and Strand invasion: A0A1E4RCC2, HYPBUDRAFT_140389, A0A1E4RKF8, A0A1E4RMF6, A0A1E4RRC8
Mismatched DNA binding: HYPBUDRAFT_154300, A0A1E4RCJ2, A0A1E4RCS3, A0A1E4RGQ4, A0A1E4RIK2, A0A1E4RIM4, A0A1E4RJ07, HYPBUDRAFT_107320, HYPBUDRAFT_156520, HYPBUDRAFT_147263, A0A1E4RPN0
Meiotic mismatch repair: A0A1E4RCJ2, A0A1E4RGQ4, A0A1E4RIK2, A0A1E4RJ07, A0A1E4RPN0
Lagging Strand Synthesis, and Checkpoint clamp complex: A0A1E4RBN1, A0A1E4RBZ8, HYPBUDRAFT_144887, A0A1E4RCS7, HYPBUDRAFT_115278, HYPBUDRAFT_150496, A0A1E4RDY3, A0A1E4RE94, A0A1E4RGI7, A0A1E4RGM7, A0A1E4RHR5, HYPBUDRAFT_109731, A0A1E4RJN8, HYPBUDRAFT_122006, A0A1E4RKE6, A0A1E4RL80, HYPBUDRAFT_148385, A0A1E4RMR1, HYPBUDRAFT_87937, A0A1E4RQK1, A0A1E4RQR5, A0A1E4RRD3, FEN1, A0A1E4RRW8, A0A1E4RSA7, HYPBUDRAFT_151769
Polymerase switching, and Checkpoint clamp complex: A0A1E4RBN1, HYPBUDRAFT_144887, HYPBUDRAFT_150496, A0A1E4RDY3, A0A1E4RE94, A0A1E4RGI7, A0A1E4RGM7, A0A1E4RHR5, HYPBUDRAFT_109731, A0A1E4RJN8, HYPBUDRAFT_122006, HYPBUDRAFT_148385, HYPBUDRAFT_87937, A0A1E4RQR5, FEN1, A0A1E4RRW8, A0A1E4RSA7
DNA replication factor C complex: A0A1E4RGI7, A0A1E4RJN8, A0A1E4RQR5, A0A1E4RRW8, A0A1E4RSA7
Mixed, incl. INO80-type complex, and Histone acetylation: HYPBUDRAFT_145561, HYPBUDRAFT_150063, A0A1E4RE11, A0A1E4REV6, A0A1E4RF20, HYPBUDRAFT_112390, HYPBUDRAFT_158147, HYPBUDRAFT_142507, HYPBUDRAFT_149442, A0A1E4RH56, A0A1E4RHE9, HYPBUDRAFT_111433, HYPBUDRAFT_6508, HYPBUDRAFT_152535, A0A1E4RKN6, HYPBUDRAFT_152683, HYPBUDRAFT_152681, HYPBUDRAFT_152724, HYPBUDRAFT_152741, A0A1E4RLJ9, A0A1E4RLM6, A0A1E4RLN0, A0A1E4RLW5, HYPBUDRAFT_151841, HYPBUDRAFT_108328, A0A1E4RMV9, HYPBUDRAFT_104619, HYPBUDRAFT_105024, A0A1E4RN79, HYPBUDRAFT_160641, A0A1E4RNU1, A0A1E4RPT6, A0A1E4RQ52, A0A1E4RQI1, A0A1E4RRH2, HYPBUDRAFT_155060, HYPBUDRAFT_151583, A0A1E4RSA6, A0A1E4RSF2, HYPBUDRAFT_180119, HYPBUDRAFT_119240
Mixed, incl. H4 histone acetyltransferase complex, and Regulation of TP53 Activity through Acetylation: A0A1E4REV6, A0A1E4RF20, HYPBUDRAFT_112390, HYPBUDRAFT_142507, A0A1E4RH56, A0A1E4RHE9, HYPBUDRAFT_6508, A0A1E4RKN6, HYPBUDRAFT_152681, HYPBUDRAFT_152724, HYPBUDRAFT_152741, A0A1E4RLJ9, A0A1E4RLM6, A0A1E4RLW5, HYPBUDRAFT_151841, HYPBUDRAFT_108328, A0A1E4RMV9, A0A1E4RN79, HYPBUDRAFT_160641, A0A1E4RNU1, A0A1E4RQ52, A0A1E4RQI1, HYPBUDRAFT_151583, A0A1E4RSA6, A0A1E4RSF2, HYPBUDRAFT_119240
Alpha DNA polymerase:primase complex, and Lagging strand elongation: A0A1E4RBN1, HYPBUDRAFT_144887, HYPBUDRAFT_150496, A0A1E4RE94, A0A1E4RGM7, HYPBUDRAFT_122006, HYPBUDRAFT_148385, FEN1
Mixed, incl. H4 histone acetyltransferase complex, and Histone exchange: A0A1E4REV6, HYPBUDRAFT_112390, A0A1E4RH56, A0A1E4RHE9, HYPBUDRAFT_6508, HYPBUDRAFT_152681, HYPBUDRAFT_152741, A0A1E4RLJ9, A0A1E4RLW5, HYPBUDRAFT_108328, A0A1E4RMV9, HYPBUDRAFT_160641, A0A1E4RNU1, A0A1E4RQ52, A0A1E4RQI1, HYPBUDRAFT_151583, A0A1E4RSA6, A0A1E4RSF2, HYPBUDRAFT_119240
DNA polymerase activity: A0A1E4RCS7, HYPBUDRAFT_115278, A0A1E4RL80, A0A1E4RMR1, A0A1E4RRD3, HYPBUDRAFT_151769
H4 histone acetyltransferase complex, and MYST, zinc finger domain: A0A1E4REV6, A0A1E4RH56, A0A1E4RHE9, A0A1E4RLJ9, A0A1E4RLW5, A0A1E4RMV9, HYPBUDRAFT_160641, A0A1E4RQ52, A0A1E4RSA6, A0A1E4RSF2
G2/M Checkpoints, and Unwinding of DNA: A0A1E4RBV3, HYPBUDRAFT_94452, HYPBUDRAFT_8000, A0A1E4RCT3, A0A1E4RD75, A0A1E4RDE7, A0A1E4REC1, A0A1E4RED1, A0A1E4REK7, A0A1E4REP8, HYPBUDRAFT_112429, HYPBUDRAFT_153582, HYPBUDRAFT_153581, A0A1E4RG14, HYPBUDRAFT_242874, A0A1E4RGK0, HYPBUDRAFT_96186, A0A1E4RHD0, HYPBUDRAFT_148656, A0A1E4RIQ2, HYPBUDRAFT_109643, A0A1E4RJL1, HYPBUDRAFT_156399, HYPBUDRAFT_239703, A0A1E4RKY1, A0A1E4RMY7, A0A1E4RNE9, MCM7, A0A1E4RNK8, HYPBUDRAFT_147416, A0A1E4RP75, A0A1E4RQC2, HYPBUDRAFT_151295, HYPBUDRAFT_146299, A0A1E4RRW2, A0A1E4RSG1, A0A1E4RSI9, A0A1E4RSP4, A0A1E4RSR7, HYPBUDRAFT_102531, A0A1E4RT45
DNA replication origin binding, and Transcriptional Regulation by E2F6: HYPBUDRAFT_94452, HYPBUDRAFT_8000, A0A1E4RCT3, A0A1E4RDE7, A0A1E4REC1, A0A1E4RED1, A0A1E4REK7, HYPBUDRAFT_112429, HYPBUDRAFT_153582, A0A1E4RG14, A0A1E4RGK0, A0A1E4RHD0, A0A1E4RIQ2, HYPBUDRAFT_109643, A0A1E4RJL1, HYPBUDRAFT_156399, HYPBUDRAFT_239703, A0A1E4RMY7, A0A1E4RNE9, MCM7, A0A1E4RNK8, HYPBUDRAFT_147416, A0A1E4RP75, A0A1E4RQC2, HYPBUDRAFT_151295, HYPBUDRAFT_146299, A0A1E4RRW2, A0A1E4RSG1, A0A1E4RSP4, HYPBUDRAFT_102531
DNA replication origin binding, and Unwinding of DNA: HYPBUDRAFT_8000, A0A1E4RCT3, A0A1E4RDE7, A0A1E4REC1, A0A1E4RED1, A0A1E4REK7, A0A1E4RG14, A0A1E4RGK0, A0A1E4RHD0, A0A1E4RIQ2, HYPBUDRAFT_109643, A0A1E4RJL1, HYPBUDRAFT_156399, A0A1E4RMY7, A0A1E4RNE9, MCM7, A0A1E4RNK8, HYPBUDRAFT_147416, A0A1E4RP75, A0A1E4RQC2, HYPBUDRAFT_151295, HYPBUDRAFT_146299, A0A1E4RRW2, A0A1E4RSP4, HYPBUDRAFT_102531
Double-strand break repair via break-induced replication, and Unwinding of DNA: A0A1E4RCT3, A0A1E4REC1, A0A1E4RED1, A0A1E4REK7, A0A1E4RGK0, A0A1E4RHD0, A0A1E4RIQ2, A0A1E4RMY7, MCM7, A0A1E4RP75, A0A1E4RRW2, A0A1E4RSP4, HYPBUDRAFT_102531
MCM domain: A0A1E4RCT3, A0A1E4REC1, A0A1E4RED1, A0A1E4REK7, A0A1E4RIQ2, MCM7, A0A1E4RSP4
Histone H2A acetylation, and YEATS family: A0A1E4REV6, A0A1E4RH56, A0A1E4RHE9, A0A1E4RLJ9, A0A1E4RMV9
